LPS lipid A biosynthesis in Altererythrobacter lutimaris

Class: Bacterial outer membrane biogenesis. Proteins placed by automatic annotation (unreviewed entries).

Member: glucosamine-1-phosphate N-acetyltransferase (EC 2.3.1.157); UDP-N-acetylglucosamine diphosphorylase (EC 2.7.7.23). Genes: glmU (HUO12_01605, A0A850HAS4)
  alpha-D-glucosamine 1-phosphate + acetyl-CoA = N-acetyl-alpha-D-glucosamine 1-phosphate + CoA + H(+) [RHEA:13725]
  N-acetyl-alpha-D-glucosamine 1-phosphate + UTP + H(+) = UDP-N-acetyl-alpha-D-glucosamine + diphosphate [RHEA:13509]
